Organism: Camphora micrantha. Proteins placed by automatic annotation (unreviewed entries).

Sub-pathway: glutaryl-CoA from L-lysine
Step 6 of 6: dihydrolipoyllysine-residue succinyltransferase (EC 2.3.1.61). Genes: CKAN_00279000 (A0A3S3MIN1), CKAN_01237400 (A0A3S3MW64), CKAN_01589300 (A0A3S4P8C2)
  N(6)-[(R)-dihydrolipoyl]-L-lysyl-[protein] + succinyl-CoA = N(6)-[(R)-S(8)-succinyldihydrolipoyl]-L-lysyl-[protein] + CoA [RHEA:15213]

Not placed at a step:
Other members. Genes: CKAN_02517600 (A0A3S3P8F2)

Pathway: L-lysine degradation via saccharopine pathway (amino-acid degradation) in Camphora micrantha.
